# Nonribosomal peptide structures - Rhizobium acidisoli
KEGG pathway rad01054
Organism: Rhizobium acidisoli (Prokaryotes > Bacteria > Alphaproteobacteria > Rhizobium)
The steps and any description are KEGG's general ones. This genome's genes are matched to them by orthology.
Class: Metabolism > Metabolism of terpenoids and polyketides

## Genes
- CO657_12690: aspartate/glutamate racemase family protein [K01779; EC 5.1.1.13]
